Murein Biosynthesis in Roseivivax halodurans JCM 10272
Subsystem of EMBL GEMs Roseivivax halodurans JCM 10272, a genome-scale metabolic model of Roseivivax halodurans JCM 10272. It holds 11 reactions and 8 genes.
The model file names no subsystems; reactions are grouped by the subsystem or pathway that their identifiers have in BiGG, VMH, KEGG or MetaCyc, so a group may be only a fragment of its pathway.

1. Murein D,D-carboxypeptidase (murein5p3p) (periplasm) (MDDCP5pp), EC 3.4.16.4
   H2O + Two linked disacharide pentapeptide and tripeptide murein units (uncrosslinked, middle of chain) → D-Alanine + Two linked disacharide tetrapeptide and tripeptide murein units (uncrosslinked, middle of chain)  (periplasm)
   Genes: WP_037258282.1 or WP_037261041.1 or WP_084782066.1

2. Murein polymerizing transglycosylase (MPTG)
   2 Undecaprenyl-diphospho-N-acetylmuramoyl-(N-acetylglucosamine)-L-ala-D-glu-meso-2,6-diaminopimeloyl-D-ala-D-ala [cytosol] → 2 H+ [cytosol] + 2 Undecaprenyl diphosphate [cytosol] + Two linked disacharide pentapeptide murein units (uncrosslinked, middle of chain) [periplasm]
   Genes: WP_037257582.1 or WP_037264163.1 or WP_037266084.1

3. Murein crosslinking transpeptidase 1A:(A2pm->D-ala) (periplasm) (MCTP1App)
   Two linked disacharide pentapeptide murein units (uncrosslinked, middle of chain) → D-Alanine + Two disacharide linked murein units, pentapeptide crosslinked tetrapeptide (A2pm->D-ala) (middle of chain)  (periplasm)
   Genes: WP_037260323.1

4. Murein D,D-carboxypeptidase (murein5px4p) (periplasm) (MDDCP1pp), EC 3.4.16.4
   H2O + Two disacharide linked murein units, pentapeptide crosslinked tetrapeptide (A2pm->D-ala) (middle of chain) → D-Alanine + Two disacharide linked murein units, tetrapeptide corsslinked tetrapeptide (A2pm->D-ala) (middle of chain)  (periplasm)
   Genes: WP_037258282.1 or WP_037261041.1 or WP_084782066.1

5. Murein crosslinking transpeptidase 1B:(A2pm->A2pm) (periplasm) (MCTP1Bpp)
   Two linked disacharide pentapeptide murein units (uncrosslinked, middle of chain) → D-Alanyl-D-alanine + Two disacharide linked murein units, pentapeptide corsslinked tripeptide (A2pm->A2pm) (middle of chain)  (periplasm)
   Genes: WP_037260323.1

6. Murein L,D-carboxypeptidase (murein5px3p) (periplasm) (MLDCP3App), EC 3.4.17.13
   H2O + Two disacharide linked murein units, pentapeptide corsslinked tripeptide (A2pm->A2pm) (middle of chain) → D-Alanyl-D-alanine + Two disacharide linked murein units, tripeptide crosslinked tripeptide (A2pm->A2pm) (middle of chain)  (periplasm)

7. Murein D,D-carboxypeptidase (murein5p5p) (periplasm) (MDDCP3pp), EC 3.4.16.4
   H2O + Two linked disacharide pentapeptide murein units (uncrosslinked, middle of chain) → D-Alanine + Two linked disacharide pentapeptide and tetrapeptide murein units (uncrosslinked, middle of chain)  (periplasm)
   Genes: WP_037258282.1 or WP_037261041.1 or WP_084782066.1

8. Murein D,D-carboxypeptidase (murein5p4p) (periplasm) (MDDCP4pp), EC 3.4.16.4
   H2O + Two linked disacharide pentapeptide and tetrapeptide murein units (uncrosslinked, middle of chain) → D-Alanine + Two linked disacharide tetrapeptide murein units (uncrosslinked, middle of chain)  (periplasm)
   Genes: WP_037258282.1 or WP_037261041.1 or WP_084782066.1

9. Murein polymerizing transglycosylase 2 (three linked units) (MPTG2)
   Undecaprenyl-diphospho-N-acetylmuramoyl-(N-acetylglucosamine)-L-ala-D-glu-meso-2,6-diaminopimeloyl-D-ala-D-ala [cytosol] + Two linked disacharide pentapeptide murein units (uncrosslinked, middle of chain) [periplasm] → H+ [cytosol] + Undecaprenyl diphosphate [cytosol] + Three linked disacharide pentapeptide murein units (uncrosslinked, middle of chain) [periplasm]
   Genes: WP_051489334.1

10. Murein crosslinking transpeptidase 1A:(A2pm->D-ala) (periplasm) (MCTP2App)
   Three linked disacharide pentapeptide murein units (uncrosslinked, middle of chain) → 2 D-Alanine + Three disacharide linked murein units (pentapeptide crosslinked tetrapeptide (A2pm->D-ala) tetrapeptide corsslinked tetrapeptide (A2pm->D-ala)) (middle of chain)  (periplasm)
   Genes: WP_037260323.1

11. Murein D,D-carboxypeptidase (murein5px4px4p) (periplasm) (MDDCP2pp), EC 3.4.16.4
   H2O + Three disacharide linked murein units (pentapeptide crosslinked tetrapeptide (A2pm->D-ala) tetrapeptide corsslinked tetrapeptide (A2pm->D-ala)) (middle of chain) → D-Alanine + Three disacharide linked murein units (tetrapeptide crosslinked tetrapeptide (A2pm->D-ala) & tetrapeptide corsslinked tetrapeptide (A2pm->D-ala)) (middle of chain)  (periplasm)
   Genes: WP_037258282.1 or WP_037261041.1 or WP_084782066.1

Genes: WP_037260323.1, WP_037258282.1, WP_037261041.1, WP_084782066.1, WP_037257582.1, WP_037264163.1, WP_037266084.1, WP_051489334.1